A KEGG organism pathway
Organism: Edwardsiella tarda (Prokaryotes > Bacteria > Enterobacteria > Edwardsiella)
Projected from a reference pathway through KEGG orthologs, so not all of it need apply to this organism.

Reaction sequence 1
1) D-Galactose <=> alpha-D-Galactose (R10619, EC 5.1.3.3). Catalysed by aldose 1-epimerase: ETAF_2308.
2) alpha-D-Galactose => alpha-D-Galactose 1-phosphate. ATP + alpha-D-Galactose <=> ADP + alpha-D-Galactose 1-phosphate (R01092, EC 2.7.1.6). Catalysed by galactokinase: ETAF_2307.
3) alpha-D-Galactose 1-phosphate + UDP-glucose <=> UDP-alpha-D-galactose + D-Glucose 1-phosphate. UDP-glucose + alpha-D-Galactose 1-phosphate <=> D-Glucose 1-phosphate + UDP-alpha-D-galactose (R00955, EC 2.7.7.12). Catalysed by UDPglucose--hexose-1-phosphate uridylyltransferase: ETAF_2306.
4) UDP-alpha-D-galactose <=> UDP-glucose. UDP-glucose <=> UDP-alpha-D-galactose (R00291, EC 5.1.3.2). Catalysed by UDP-glucose 4-epimerase: ETAF_2305, ETAF_1119.

Further reactions
* D-Tagatose 6-phosphate <=> D-Tagatose 1,6-bisphosphate. D-Tagatose 6-phosphate + ATP <=> D-Tagatose 1,6-bisphosphate + ADP (R03236, EC 2.7.1.11). Catalysed by 6-phosphofructokinase 1: ETAF_3112; 6-phosphofructokinase 2: ETAF_1647.
* D-Tagatose 1,6-bisphosphate <=> Glycerone phosphate + D-Glyceraldehyde 3-phosphate (R01069, EC 4.1.2.40). Catalysed by tagatose 1,6-diphosphate aldolase GatY/KbaY: agaY (ETAF_2269); D-tagatose-1,6-bisphosphate aldolase subunit GatZ/KbaZ: agaZ (ETAF_2280).
* D-Tagatose 6-phosphate <=> D-Tagatose 1,6-bisphosphate. CTP + D-Tagatose 6-phosphate <=> CDP + D-Tagatose 1,6-bisphosphate (R03237, EC 2.7.1.11). Catalysed by 6-phosphofructokinase 1: ETAF_3112; 6-phosphofructokinase 2: ETAF_1647.
* D-Tagatose 6-phosphate <=> D-Tagatose 1,6-bisphosphate. UTP + D-Tagatose 6-phosphate <=> UDP + D-Tagatose 1,6-bisphosphate (R03238, EC 2.7.1.11). Catalysed by 6-phosphofructokinase 1: ETAF_3112; 6-phosphofructokinase 2: ETAF_1647.
* D-Tagatose 6-phosphate <=> D-Tagatose 1,6-bisphosphate. ITP + D-Tagatose 6-phosphate <=> IDP + D-Tagatose 1,6-bisphosphate (R03239, EC 2.7.1.11). Catalysed by 6-phosphofructokinase 1: ETAF_3112; 6-phosphofructokinase 2: ETAF_1647.
* alpha-D-Glucose <=> alpha-D-Glucose 6-phosphate. ATP + alpha-D-Glucose <=> ADP + alpha-D-Glucose 6-phosphate (R01786, EC 2.7.1.2). Catalysed by glucokinase: ETAF_1069.
* alpha-D-Galactosyl-(1->3)-1D-myo-inositol <=> D-Galactose + myo-Inositol. alpha-D-Galactosyl-(1->3)-1D-myo-inositol + H2O <=> myo-Inositol + D-Galactose (R01194, EC 3.2.1.22). Catalysed by alpha-galactosidase: ETAF_2739, ETAF_1728.
* Raffinose => Sucrose. Raffinose + H2O <=> D-Galactose + Sucrose (R01103, EC 3.2.1.22). Catalysed by alpha-galactosidase: ETAF_2739, ETAF_1728.
* Sucrose => D-Glucose + D-Fructose. Sucrose + H2O <=> D-Fructose + D-Glucose (R00801, EC 3.2.1.20). Catalysed by alpha-glucosidase: ETAF_0887.
* Melibiose => D-Galactose + D-Glucose. Melibiose + H2O <=> D-Galactose + D-Glucose (R01101, EC 3.2.1.22). Catalysed by alpha-galactosidase: ETAF_2739, ETAF_1728.
* Stachyose => D-Galactose + Raffinose. Stachyose + H2O <=> Raffinose + D-Galactose (R03634, EC 3.2.1.22). Catalysed by alpha-galactosidase: ETAF_2739, ETAF_1728.
* D-Gal alpha 1->6D-Gal alpha 1->6D-Glucose => Melibiose + D-Galactose. D-Gal alpha 1->6D-Gal alpha 1->6D-Glucose + H2O <=> D-Galactose + Melibiose (R05549, EC 3.2.1.22). Catalysed by alpha-galactosidase: ETAF_2739, ETAF_1728.
* D-Glucose 1-phosphate <=> UDP-glucose. UTP + D-Glucose 1-phosphate <=> Diphosphate + UDP-glucose (R00289, EC 2.7.7.9). Catalysed by UTP--glucose-1-phosphate uridylyltransferase: ETAF_1118, ETAF_1394.
* D-Glucose 1-phosphate <=> alpha-D-Glucose 6-phosphate (R00959, EC 5.4.2.2). Catalysed by phosphoglucomutase: ETAF_2346.
* 3-beta-D-Galactosyl-sn-glycerol <=> Glycerol + D-Galactose. 3-beta-D-Galactosyl-sn-glycerol + H2O <=> D-Galactose + Glycerol (R01104, EC 3.2.1.22). Catalysed by alpha-galactosidase: ETAF_2739, ETAF_1728.
* Epimelibiose <=> D-Mannose + D-Galactose. Epimelibiose + H2O <=> D-Mannose + D-Galactose (R01329, EC 3.2.1.22). Catalysed by alpha-galactosidase: ETAF_2739, ETAF_1728.
* Melibiitol <=> D-Sorbitol + D-Galactose. Melibiitol + H2O <=> D-Sorbitol + D-Galactose (R02926, EC 3.2.1.22). Catalysed by alpha-galactosidase: ETAF_2739, ETAF_1728.
* N-Acetyl-D-galactosamine => N-Acetyl-D-galactosamine 6-phosphate. N-Acetyl-D-galactosamine + Protein N(pi)-phospho-L-histidine <=> N-Acetyl-D-galactosamine 6-phosphate + Protein histidine (R08366, EC 2.7.1.-). Catalysed by N-acetylgalactosamine PTS system EIIA component: ETAF_2275; N-acetylgalactosamine PTS system EIIB component: ETAF_2278, ETAF_0621; N-acetylgalactosamine PTS system EIIC component: ETAF_2277, ETAF_0622; N-acetylgalactosamine PTS system EIID component: ETAF_2276, ETAF_0623.
* N-Acetyl-D-galactosamine 6-phosphate => D-Galactosamine 6-phosphate. N-Acetyl-D-galactosamine 6-phosphate + H2O <=> D-Galactosamine 6-phosphate + Acetate (R05168, EC 3.5.1.-). Catalysed by N-acetylgalactosamine-6-phosphate deacetylase: ETAF_2274.
* D-Galactosamine 6-phosphate => D-Tagatose 6-phosphate. D-Galactosamine 6-phosphate + H2O <=> D-Tagatose 6-phosphate + Ammonia (R08365, EC 3.5.99.-). Catalysed by D-galactosamine 6-phosphate deaminase/isomerase: ETAF_2279, ETAF_0620.
* D-Galactosamine => D-Galactosamine 6-phosphate. D-Galactosamine + Protein N(pi)-phospho-L-histidine <=> D-Galactosamine 6-phosphate + Protein histidine (R08367, EC 2.7.1.-). Catalysed by N-acetylgalactosamine PTS system EIIA component: ETAF_2275.

This pathway is Galactose metabolism - Edwardsiella tarda.
KEGG pathway etd00052
Class: Metabolism > Carbohydrate metabolism

Modules complete in this genome
* Galactose degradation, Leloir pathway, galactose => alpha-D-glucose-1P (M00632)
* UDP-Gal biosynthesis, Gal => UDP-Gal (M00554)
